tRNA modification in Salipaludibacillus LMS25

Genome GCF_024362805.1 (Bacilli); 37 of 67 orthologous groups present.

- DusA, tRNA-dihydrouridine synthase (COG0042; EC 1.3.1.91): MM221_RS09310 (WP_255237889.1, 333 aa)
  (1) 5,6-dihydrouridine(20) in tRNA + NADP(+) = uridine(20) in tRNA + NADPH + H(+). (2) 5,6-dihydrouridine(20) in tRNA + NAD(+) = uridine(20) in tRNA + NADH + H(+)
- MiaA, tRNA A37 N6-isopentenylltransferase MiaA (COG0324; EC 2.5.1.75): MM221_RS21445 (WP_303660337.1, 309 aa)
  adenosine(37) in tRNA + dimethylallyl diphosphate = N(6)-dimethylallyladenosine(37) in tRNA + diphosphate
- MiaB, tRNA A37 methylthiotransferase MiaB (COG0621; EC 2.8.4.3): MM221_RS17840 (WP_255235587.1, 446 aa), MM221_RS21475 (WP_255236234.1, 514 aa)
  N(6)-dimethylallyladenosine(37) in tRNA + (sulfur carrier)-SH + AH2 + 2 S-adenosyl-L-methionine = 2-methylsulfanyl-N(6)-dimethylallyladenosine(37) in tRNA + (sulfur carrier)-H + 5'-deoxyadenosine + L-methionine + A + S-adenosyl-L-homocysteine + 2 H(+)
- TsaB, tRNA A37 threonylcarbamoyladenosine modification protein TsaB (COG1214): MM221_RS12555 (WP_255234645.1, 232 aa)
- TsaC, tRNA A37 threonylcarbamoyladenosine synthetase subunit TsaC/SUA5/YrdC (COG0009; EC 2.7.7.87): MM221_RS06975 (WP_255238163.1, 340 aa)
  L-threonine + hydrogencarbonate + ATP = L-threonylcarbamoyladenylate + diphosphate + H2O
- TsaD, tRNA A37 threonylcarbamoyltransferase TsaD (COG0533; EC 2.3.1.234): MM221_RS12565 (WP_255234647.1, 338 aa)
  L-threonylcarbamoyladenylate + adenosine(37) in tRNA = N(6)-L-threonylcarbamoyladenosine(37) in tRNA + AMP + H(+)
- TsaE, tRNA A37 threonylcarbamoyladenosine biosynthesis protein TsaE (COG0802): MM221_RS12550 (WP_255234644.1, 153 aa)
- TrmB, tRNA G46 N7-methylase TrmB (COG0220; EC 2.1.1.33): MM221_RS03435 (WP_255236851.1, 216 aa)
  guanosine(46) in tRNA + S-adenosyl-L-methionine = N(7)-methylguanosine(46) in tRNA + S-adenosyl-L-homocysteine
- TrmD, tRNA G37 N-methylase TrmD (COG0336; EC 2.1.1.228): MM221_RS00520 (WP_255236329.1, 247 aa)
  guanosine(37) in tRNA + S-adenosyl-L-methionine = N(1)-methylguanosine(37) in tRNA + S-adenosyl-L-homocysteine + H(+)
- MnmA, tRNA U34 2-thiouridine synthase MnmA/TrmU, contains the PP-loop ATPase domain (COG0482; EC 2.8.1.13): MM221_RS01370 (WP_255236478.1, 371 aa), MM221_RS17375 (WP_303660303.1, 368 aa)
  S-sulfanyl-L-cysteinyl-[protein] + uridine(34) in tRNA + AH2 + ATP = 2-thiouridine(34) in tRNA + L-cysteinyl-[protein] + A + AMP + diphosphate + H(+)
- MnmE, tRNA U34 5-carboxymethylaminomethyl modifying GTPase MnmE/TrmE (COG0486): MM221_RS08710 (WP_255237791.1, 458 aa)
- MnmG, tRNA U34 5-carboxymethylaminomethyl modifying enzyme MnmG/GidA (COG0445): MM221_RS08705 (WP_255238179.1, 636 aa)
- PcnB, tRNA nucleotidyltransferase/poly(A) polymerase (COG0617; EC 2.7.7.72): MM221_RS17650 (WP_255235550.1, 870 aa), MM221_RS19445 (WP_255235870.1, 380 aa)
  a tRNA precursor + 2 CTP + ATP = a tRNA with a 3' CCA end + 3 diphosphate
- QueA, S-adenosylmethionine:tRNA-ribosyltransferase-isomerase (queuine synthetase) (COG0809; EC 2.4.99.17): MM221_RS17190 (WP_255235465.1, 342 aa)
  7-aminomethyl-7-carbaguanosine(34) in tRNA + S-adenosyl-L-methionine = epoxyqueuosine(34) in tRNA + adenine + L-methionine + 2 H(+)
- QueC, 7-cyano-7-deazaguanine synthase (queuosine biosynthesis) (COG0603; EC 6.3.4.20): MM221_RS14800 (WP_255235050.1, 218 aa), MM221_RS20845 (WP_255236125.1, 428 aa)
  7-carboxy-7-carbaguanine + NH4(+) + 2 ATP = 7-cyano-7-carbaguanine + 2 AMP + 2 diphosphate + 2 H(+)
- QueD, 6-pyruvoyl-tetrahydropterin synthase (COG0720; EC 4.1.2.50): MM221_RS14805 (WP_255235051.1, 159 aa)
  7,8-dihydroneopterin 3'-triphosphate + H2O = 6-carboxy-5,6,7,8-tetrahydropterin + triphosphate + acetaldehyde + 2 H(+)
- QueE, 7-carboxy-7-deazaguanine synthase NrdG/QueE (COG0602; EC:4.3.99.3): MM221_RS11110 (WP_255234392.1, 200 aa), MM221_RS14810 (WP_255235052.1, 242 aa), MM221_RS20335 (WP_255236037.1, 162 aa)
  6-carboxy-5,6,7,8-tetrahydropterin + H(+) = 7-carboxy-7-carbaguanine + NH4(+)
- QueFC, NADPH-dependent 7-cyano-7-deazaguanine reductase QueF, C-terminal domain (COG0780; EC 1.7.1.13): MM221_RS07495 (WP_078578845.1, 162 aa)
  7-aminomethyl-7-carbaguanine + 2 NADP(+) = 7-cyano-7-carbaguanine + 2 NADPH + 3 H(+)
- QueG, Epoxyqueuosine reductase QueG (queuosine biosynthesis) (COG1600; EC 1.17.99.6): MM221_RS16410 (WP_255235330.1, 393 aa)
  epoxyqueuosine(34) in tRNA + AH2 = queuosine(34) in tRNA + A + H2O
- SpoU, tRNA G18 (ribose-2'-O)-methylase SpoU (COG0566; EC 2.1.1.34): MM221_RS02925 (WP_255236755.1, 251 aa), MM221_RS09465 (WP_255237904.1, 250 aa)
  guanosine(18) in tRNA + S-adenosyl-L-methionine = 2'-O-methylguanosine(18) in tRNA + S-adenosyl-L-homocysteine + H(+)
- TadA, tRNA(Arg) A34 adenosine deaminase TadA (COG0590; EC 3.5.4.33): MM221_RS08955 (WP_255237829.1, 163 aa)
  adenosine(34) in tRNA + H2O + H(+) = inosine(34) in tRNA + NH4(+)
- RluF, tRNA(Tyr)-35 pseudouridylate synthase RluF (COG1187): MM221_RS03490 (WP_255236862.1, 235 aa), MM221_RS19040 (WP_255235801.1, 239 aa)
- Tgt, Queuine/archaeosine tRNA-ribosyltransferase (COG0343; EC 2.4.2.29): MM221_RS17195 (WP_255238249.1, 379 aa)
  7-aminomethyl-7-carbaguanine + guanosine(34) in tRNA = 7-aminomethyl-7-carbaguanosine(34) in tRNA + guanine
- TilS, tRNA(Ile)-lysidine synthase TilS/MesJ or tRNA-C32 2-thiocytidine synthase TtcA (COG0037; EC 6.3.4.19;EC 2.8.1.-): MM221_RS09245 (WP_255237875.1, 464 aa)
  cytidine(34) in tRNA(Ile2) + L-lysine + ATP = lysidine(34) in tRNA(Ile2) + AMP + diphosphate + H(+)
- TmcAL, tRNA(Met) C34-N4-acetylcytidine synthase TmcAL (COG1323; EC 6.3.4.-): MM221_RS00980 (WP_255236407.1, 409 aa)
- Trm4, tRNA-C34 or C48 C5-methylase Trm4/Trm9 (COG0144; EC:2.1.1.229;EC 2.1.1.-): MM221_RS00685 (WP_255236353.1, 453 aa)
  5-(carboxymethyl)uridine(34) in tRNA + S-adenosyl-L-methionine = 5-(2-methoxy-2-oxoethyl)uridine(34) in tRNA + S-adenosyl-L-homocysteine
- TrmA, tRNA/tmRNA/rRNA uracil-C5-methylase, TrmA/RlmC/RlmD family (COG2265; EC 2.1.1.35;EC 2.1.1.189;EC 2.1.1.190): MM221_RS14415 (WP_255234981.1, 459 aa), MM221_RS15560 (WP_255235195.1, 469 aa)
  uridine(54) in tRNA + S-adenosyl-L-methionine = 5-methyluridine(54) in tRNA + S-adenosyl-L-homocysteine + H(+); uridine(747) in 23S rRNA + S-adenosyl-L-methionine = 5-methyluridine(747) in 23S rRNA + S-adenosyl-L-homocysteine + H(+); uridine(1939) in 23S rRNA + S-adenosyl-L-methionine = 5-methyluridine(1939) in 23S rRNA + S-adenosyl-L-homocysteine + H(+)
- TrmFO, Folate-dependent tRNA-U54 methylase TrmFO/GidA (COG1206; EC 2.1.1.74): MM221_RS00455 (WP_255238303.1, 435 aa)
  (1) uridine(54) in tRNA + (6R)-5,10-methylene-5,6,7,8-tetrahydrofolate + NADH + H(+) = 5-methyluridine(54) in tRNA + (6S)-5,6,7,8-tetrahydrofolate + NAD(+). (2) uridine(54) in tRNA + (6R)-5,10-methylene-5,6,7,8-tetrahydrofolate + NADPH + H(+) = 5-methyluridine(54) in tRNA + (6S)-5,6,7,8-tetrahydrofolate + NADP(+)
- CmoM, tRNA-U34 5-carboxymethoxyuridine methylase CmoM (COG2227; EC:2.1.1.-): MM221_RS14060 (WP_255234921.1, 192 aa)
- TapT, tRNA-U47 aminocarboxypropyltransferase TapT (COG1187; EC:2.5.1.25): MM221_RS03490 (WP_255236862.1, 235 aa), MM221_RS19040 (WP_255235801.1, 239 aa)
  a uridine in tRNA + S-adenosyl-L-methionine = a 3-[(3S)-3-amino-3-carboxypropyl]uridine in tRNA + S-methyl-5'-thioadenosine + H(+)
- TrmK, tRNA-A22 N1-methylase (COG2384; EC 2.1.1.217): MM221_RS17980 (WP_255238257.1, 235 aa)
  adenosine(22) in tRNA + S-adenosyl-L-methionine = N(1)-methyladenosine(22) in tRNA + S-adenosyl-L-homocysteine + H(+)
- TrmL, tRNA(Leu) C34 or U34 (ribose-2'-O)-methylase TrmL, contains SPOUT domain (COG0219; EC 2.1.1.207): MM221_RS16430 (WP_255238237.1, 157 aa)
  (1) cytidine(34) in tRNA + S-adenosyl-L-methionine = 2'-O-methylcytidine(34) in tRNA + S-adenosyl-L-homocysteine + H(+). (2) 5-carboxymethylaminomethyluridine(34) in tRNA(Leu) + S-adenosyl-L-methionine = 5-carboxymethylaminomethyl-2'-O-methyluridine(34) in tRNA(Leu) + S-adenosyl-L-homocysteine + H(+)
- TrmN6, tRNA1(Val) A37 N6-methylase TrmN6 (COG4123; EC 2.1.1.223): MM221_RS09055 (WP_255237843.1, 245 aa)
  adenosine(37) in tRNA1(Val) + S-adenosyl-L-methionine = N(6)-methyladenosine(37) in tRNA1(Val) + S-adenosyl-L-homocysteine + H(+)
- TrmR, tRNA 5-hydroxyU34 O-methylase TrmR/YrrM (COG4122; EC 2.1.1.-): MM221_RS17440 (WP_255235509.1, 228 aa)
- Trm14, tRNA-G6 N2-methylase Trm14 (COG0116; EC 2.1.1.256): MM221_RS20775 (WP_255236117.1, 377 aa)
  guanosine(6) in tRNA + S-adenosyl-L-methionine = N(2)-methylguanosine(6) in tRNA + S-adenosyl-L-homocysteine + H(+)
- TruA, tRNA-U38,U39,U40 pseudouridine synthase TruA (COG0101; EC 5.4.99.12): MM221_RS09725 (WP_255237940.1, 258 aa)
  uridine(38/39/40) in tRNA = pseudouridine(38/39/40) in tRNA
- TruB, tRNA-U55 pseudouridine synthase TruB (COG0130; EC 5.4.99.25): MM221_RS00165 (WP_255238299.1, 305 aa)
  uridine(55) in tRNA = pseudouridine(55) in tRNA
Not found in this genome: MiaE (COG4445), TcdA (COG1179), Bud32 (COG3642), Pcc1 (COG2892), Trm11 (COG1041), MnmC (COG4121), CCA1 (COG1746), Cgi121 (COG1617), Gcd14 (COG2519), Pus10 (COG1258), SEN2 (COG1676), SelU (COG2603), Tan1 (COG1818), Thg1 (COG4021), TiaS (COG1571), TmcA (COG1444), Trl1 (COG5324), Trm5 (COG2520), Trm7 (COG0293), TrmJ (COG0565), Dcm (COG0270), CmoB (COG0500), TrmO (COG1720), TrmY (COG1901), Trm1 (COG1867), Trm10 (COG2419), TruD (COG0585), Tyw1 (COG0731), Tyw3 (COG1590),  (COG2117)
